MapMan bin: Protein modification > ADP-ribosylation
Species: Chenopodium quinoa
Database: MapMan bin assignment (PLAZA 5.0)
Identifier: 18.5
Parent bin: Protein modification
Child terms with annotated genes: Protein modification > ADP-ribosylation > protein ADP-ribosyltransferase (PARP) (6); Protein modification > ADP-ribosylation > poly(ADP-ribose) glycohydrolase (PARG) (5)

Protein modification > ADP-ribosylation > protein ADP-ribosyltransferase (PARP) (6):
LOC110684260 LOC110689615 LOC110689831 LOC110727913 LOC110733147 LOC110734382

Protein modification > ADP-ribosylation > poly(ADP-ribose) glycohydrolase (PARG) (5):
AUR62002491 AUR62023694 AUR62023697 LOC110717650 LOC110738756
